Organism: Thiohalomonas denitrificans. Proteins placed by automatic annotation (unreviewed entries).

Sub-pathway: thiamine phosphate from 4-amino-2-methyl-5-diphosphomethylpyrimidine and 4-methyl-5-(2-phosphoethyl)-thiazole
Step 1 of 1: thiamine phosphate synthase (EC 2.5.1.3). Genes: thiE (SAMN03097708_01457, A0A1G5Q6T3)
  2-(2-carboxy-4-methylthiazol-5-yl)ethyl phosphate + 4-amino-2-methyl-5-(diphosphooxymethyl)pyrimidine + 2 H(+) = thiamine phosphate + CO2 + diphosphate [RHEA:47848]
  4-methyl-5-(2-phosphooxyethyl)-thiazole + 4-amino-2-methyl-5-(diphosphooxymethyl)pyrimidine + H(+) = thiamine phosphate + diphosphate [RHEA:22328]
  2-[(2R,5Z)-2-carboxy-4-methylthiazol-5(2H)-ylidene]ethyl phosphate + 4-amino-2-methyl-5-(diphosphooxymethyl)pyrimidine + 2 H(+) = thiamine phosphate + CO2 + diphosphate [RHEA:47844]

Sub-pathway: thiamine diphosphate from thiamine phosphate
Step 1 of 1: thiamine-phosphate kinase (EC 2.7.4.16). Genes: thiL (SAMN03097708_01068, A0A1G5Q073)
  thiamine phosphate + ATP = thiamine diphosphate + ADP [RHEA:15913]

Not placed at a step:
Member: phosphomethylpyrimidine synthase (EC 4.1.99.17). Genes: thiC (SAMN03097708_00618, A0A1G5PR25)
  5-amino-1-(5-phospho-beta-D-ribosyl)imidazole + S-adenosyl-L-methionine = 4-amino-2-methyl-5-(phosphooxymethyl)pyrimidine + CO + 5'-deoxyadenosine + formate + L-methionine + 3 H(+) [RHEA:24840]
Member: thiazole synthase (EC 2.8.1.10). Genes: thiG (SAMN03097708_02723, A0A1G5QSJ9)
  [ThiS sulfur-carrier protein]-C-terminal-Gly-aminoethanethioate + 2-iminoacetate + 1-deoxy-D-xylulose 5-phosphate = [ThiS sulfur-carrier protein]-C-terminal Gly-Gly + 2-[(2R,5Z)-2-carboxy-4-methylthiazol-5(2H)-ylidene]ethyl phosphate + 2 H2O + H(+) [RHEA:26297]
Other members. Genes: SAMN03097708_00534 (A0A1G5PQZ9), SAMN03097708_01456 (A0A1G5Q8J4)

Pathway: thiamine diphosphate biosynthesis (cofactor biosynthesis) in Thiohalomonas denitrificans.
